Cellular respiration > oxidative phosphorylation > cytochrome c reductase complex > component QCR8
Oryza sativa ssp. japonica, MapMan bin assignment (PLAZA 5.0)

Identifier: 2.4.3.7
Parent bin: Cellular respiration > oxidative phosphorylation > cytochrome c reductase complex

Genes assigned to this bin (2):
- LOC4340284 (cytochrome b-c1 complex subunit 8)
- LOC9268052 (cytochrome b-c1 complex subunit 8)
